Lipoprotein biosynthesis (signal peptide cleavage) in Acetobacterium woodii DSM 1030

Class: Protein modification. Proteins placed by automatic annotation (unreviewed entries).

Other members. Genes: lspA (Awo_c28770, H6LGW2)
